Organism: Caldicellulosiruptor changbaiensis. Proteins placed by automatic annotation (unreviewed entries).

Other members. Genes: ELD05_13090 (A0A3T0D8J2)

Pathway: Fe-Mo cofactor biosynthesis (cofactor biosynthesis) in Caldicellulosiruptor changbaiensis.
